Organism: Arabidopsis thaliana
Source: PlantRegMap
Method: promoter motif matches that lie in conserved elements or pass the FunTFBS conservation filter

Targets with a functional binding site (FunTFBS) (19):
AO1 AT1G02060 AT1G03050 AT1G18390 AT1G55525 AT3G10720 AT3G22410 AT3G62336 AT4G22940 AT5G02990 AT5G14330 AT5G46600 AT5G61412 CDPK9 CESA6 PMEI1 RKD2 TLP3 VRN1

Targets with a motif in a conserved element (24):
AT1G08400, AT3G05610, AT3G06142, AT3G44610, AT3G48180, AT3G51500, AT4G10730, AT4G14290, AT4G32924, AT5G08650, AT5G08660, AT5G47300, AUL1, FUR1, HB21, JKD, LSH7, LUL4, MAP70-2, PETC, rbcL, UPL2, WRKY32, WRKY59

Regulon: HB34 targets
Transcription factor gene: AT3G28920
Family: ZF-HD
Product: homeobox protein 34
